Gas6
Organism: Rattus norvegicus (translated from human by orthology)
Evidence: text mining, prediction, high-throughput screens or automatic expansion of pathway diagrams; not curated as such by hand
Identifier: Q63772
Protein name: Growth arrest-specific protein 6

Text-mined or predicted regulation:
Esr1 induces transcription of Gas6 [ExTRI, JASPAR, PAZAR, DoRothEA confidence C; PMID 17174935]
Nr3c2 represses transcription of Gas6 [GEREDB; PMID 19564549]
Transcription factors without a cited paper, each regulates transcription of Gas6: A0A0A0MY02, A0A8I6AMA1, A6IHA5, Esr2, Mbd2, Snai2, Tp63 [ReMap, DoRothEA confidence D]; A0A8I5ZMQ8, Egr1, Foxa1, Hnf4a, Mitf, Tfap2c [PAZAR, DoRothEA confidence D]; Tp53 [PAZAR, ReMap, DoRothEA confidence B]; Zfp263 [HOCOMOCO, JASPAR, PAZAR, DoRothEA confidence C]